AMP biosynthesis via de novo pathway in Rhodospirillum rubrum ATCC 11170

Class: Purine metabolism. Proteins placed by automatic annotation (unreviewed entries).

Sub-pathway: AMP from IMP
Step 1 of 2: adenylosuccinate synthase (EC 6.3.4.4). Genes: purA (Rru_A1964, Q2RSY1)
  IMP + L-aspartate + GTP = N(6)-(1,2-dicarboxyethyl)-AMP + GDP + phosphate + 2 H(+) [RHEA:15753]
Step 2 of 2: adenylosuccinate lyase (EC 4.3.2.2). Genes: Rru_A1963 (Q2RSY2), Rru_A0716 (Q2RWH5)
  N(6)-(1,2-dicarboxyethyl)-AMP = fumarate + AMP [RHEA:16853]
  (2S)-2-[5-amino-1-(5-phospho-beta-D-ribosyl)imidazole-4-carboxamido]succinate = 5-amino-1-(5-phospho-beta-D-ribosyl)imidazole-4-carboxamide + fumarate [RHEA:23920]
